Organism: Thomasclavelia ramosa DSM 1402. Proteins placed by automatic annotation (unreviewed entries).

Sub-pathway: L-serine from 3-phospho-D-glycerate
Step 1 of 3: phosphoglycerate dehydrogenase (EC 1.1.1.95); 2-oxoglutarate reductase (EC 1.1.1.399). Genes: pdxB (CLORAM_02652, B0N7R9)
  (2R)-3-phosphoglycerate + NAD(+) = 3-phosphooxypyruvate + NADH + H(+) [RHEA:12641]
  (R)-2-hydroxyglutarate + NAD(+) = 2-oxoglutarate + NADH + H(+) [RHEA:49612]
Step 2 of 3: phosphoserine transaminase (EC 2.6.1.52). Genes: serC (CLORAM_02653, B0N7S0)
  O-phospho-L-serine + 2-oxoglutarate = 3-phosphooxypyruvate + L-glutamate [RHEA:14329]
  4-(phosphooxy)-L-threonine + 2-oxoglutarate = (R)-3-hydroxy-2-oxo-4-phosphooxybutanoate + L-glutamate [RHEA:16573]

Pathway: L-serine biosynthesis (amino-acid biosynthesis) in Thomasclavelia ramosa DSM 1402.
